A KEGG organism pathway
Organism: Acidihalobacter prosperus (Prokaryotes > Bacteria > other Gammaproteobacteria > Acidihalobacter)
Derived from the reference map by orthology, which does not show that the pathway is active here.

Reaction sequence 1 (genes listed for only part of it)
1) Glycine => L-Serine. 5,10-Methylenetetrahydrofolate + Glycine + H2O <=> Tetrahydrofolate + L-Serine (R00945, EC 2.1.2.1). Catalysed by glycine hydroxymethyltransferase: glyA (BI364_04135).
2) L-Serine => Hydroxypyruvate. L-Serine + Glyoxylate <=> Hydroxypyruvate + Glycine (R00588, EC 2.6.1.45). Catalysed by alanine-glyoxylate transaminase / serine-glyoxylate transaminase / serine-pyruvate transaminase: BI364_10600.
3) Hydroxypyruvate => D-Glycerate. D-Glycerate + NAD+ <=> Hydroxypyruvate + NADH + H+ (R01388, EC 1.1.1.29). Catalysed by glycerate dehydrogenase: BI364_09195.
4) D-Glycerate => 2-Phospho-D-glycerate. D-Glycerate + ATP <=> 2-Phospho-D-glycerate + ADP (R08572, EC 2.7.1.165). Catalysed by glycerate 2-kinase: BI364_05485.
5) 2-Phospho-D-glycerate <=> Phosphoenolpyruvate. 2-Phospho-D-glycerate <=> Phosphoenolpyruvate + H2O (R00658, EC 4.2.1.11). Catalysed by enolase 1/2/3: BI364_09750.
6) Phosphoenolpyruvate => Oxaloacetate. Orthophosphate + Oxaloacetate <=> H2O + Phosphoenolpyruvate + CO2 (R00345, EC 4.1.1.31). Catalysed by phosphoenolpyruvate carboxylase: BI364_04520.
7) Oxaloacetate => (S)-Malate. (S)-Malate + NAD+ <=> Oxaloacetate + NADH + H+ (R00342, EC 1.1.1.37). Catalysed by malate dehydrogenase: BI364_06555.
8) (S)-Malate => L-Malyl-CoA. Reaction R01256. No gene is listed for this step.
9) L-Malyl-CoA => Glyoxylate. Reaction R00473. No gene is listed for this step.
10) Glyoxylate => Glycine. Reaction R00588 (BI364_10600), as in step 2 of reaction sequence 1.

Reaction sequence 2 (genes listed for only part of it)
1) Formaldehyde => Glycerone. Reaction R01440. No gene is listed for this step.
2) Glycerone => Glycerone phosphate. Reaction R01011. No gene is listed for this step.
3) Glycerone phosphate <=> D-Fructose 1,6-bisphosphate. D-Fructose 1,6-bisphosphate <=> Glycerone phosphate + D-Glyceraldehyde 3-phosphate (R01068, EC 4.1.2.13). Catalysed by fructose-bisphosphate aldolase, class II: BI364_01475, BI364_07660.
4) D-Fructose 1,6-bisphosphate => D-Fructose 6-phosphate. D-Fructose 1,6-bisphosphate + H2O <=> D-Fructose 6-phosphate + Orthophosphate (R00762, EC 3.1.3.11). Catalysed by fructose-1,6-bisphosphatase I: BI364_16550.

Further reactions
Coenzyme M 7-mercaptoheptanoylthreonine-phosphate heterodisulfide => Coenzyme B + Coenzyme M. Coenzyme B + Coenzyme M + 2 Oxidized ferredoxin <=> Coenzyme M 7-mercaptoheptanoylthreonine-phosphate heterodisulfide + 2 Reduced ferredoxin + 2 H+ (R11931, EC 1.8.7.3). Catalysed by heterodisulfide reductase subunit A2: BI364_13805; heterodisulfide reductase subunit B2: BI364_13790, BI364_13810; heterodisulfide reductase subunit C2: BI364_13815, BI364_13795.
Coenzyme M 7-mercaptoheptanoylthreonine-phosphate heterodisulfide => Coenzyme B + Coenzyme M. Coenzyme B + Coenzyme M + 2 Coenzyme F420 + 2 Reduced ferredoxin + 2 H+ <=> Coenzyme M 7-mercaptoheptanoylthreonine-phosphate heterodisulfide + 2 Reduced coenzyme F420 + 2 Oxidized ferredoxin (R11928, EC 1.8.98.4). Catalysed by heterodisulfide reductase subunit A2: BI364_13805; heterodisulfide reductase subunit B2: BI364_13790, BI364_13810; heterodisulfide reductase subunit C2: BI364_13815, BI364_13795.
Coenzyme M 7-mercaptoheptanoylthreonine-phosphate heterodisulfide => Coenzyme B + Coenzyme M. Coenzyme B + Coenzyme M + 2 Reduced ferredoxin + 2 H+ <=> Coenzyme M 7-mercaptoheptanoylthreonine-phosphate heterodisulfide + 2 Oxidized ferredoxin + 2 Hydrogen (R11943, EC 1.8.98.5). Catalysed by heterodisulfide reductase subunit A2: BI364_13805; heterodisulfide reductase subunit B2: BI364_13790, BI364_13810; heterodisulfide reductase subunit C2: BI364_13815, BI364_13795.
Coenzyme M 7-mercaptoheptanoylthreonine-phosphate heterodisulfide => Coenzyme B + Coenzyme M. Coenzyme B + Coenzyme M + 2 Reduced ferredoxin + 2 CO2 + 2 H+ <=> Coenzyme M 7-mercaptoheptanoylthreonine-phosphate heterodisulfide + 2 Oxidized ferredoxin + 2 Formate (R11944, EC 1.8.98.6). Catalysed by heterodisulfide reductase subunit A2: BI364_13805; heterodisulfide reductase subunit B2: BI364_13790, BI364_13810; heterodisulfide reductase subunit C2: BI364_13815, BI364_13795.
Acetate <=> Acetyl-CoA. ATP + Acetate + CoA <=> AMP + Diphosphate + Acetyl-CoA (R00235, EC 6.2.1.1). Catalysed by acetyl-CoA synthetase: BI364_06695.
(2R)-3-Sulfolactate => 3-Sulfopyruvate. (2R)-3-Sulfolactate + NAD+ <=> 3-Sulfopyruvate + NADH + H+ (R07136, EC 1.1.1.37). Catalysed by malate dehydrogenase: BI364_06555.
D-Fructose 6-phosphate => D-Fructose 1,6-bisphosphate. ATP + D-Fructose 6-phosphate <=> ADP + D-Fructose 1,6-bisphosphate (R00756, EC 2.7.1.11). Catalysed by 6-phosphofructokinase 2: BI364_06640; ATP-dependent phosphofructokinase / diphosphate-dependent phosphofructokinase: BI364_16545.
3-Phosphonooxypyruvate => O-Phospho-L-serine. O-Phospho-L-serine + 2-Oxoglutarate <=> 3-Phosphonooxypyruvate + L-Glutamate (R04173, EC 2.6.1.52). Catalysed by phosphoserine aminotransferase: BI364_06360.
L-Serine => 5,10-Methylenetetrahydromethanopterin. L-Serine + 5,6,7,8-Tetrahydromethanopterin <=> 5,10-Methylenetetrahydromethanopterin + Glycine + H2O (R09099, EC 2.1.2.1). Catalysed by glycine hydroxymethyltransferase: glyA.
Formate => CO2. Formate + NAD+ <=> H+ + CO2 + NADH (R00519, EC 1.17.1.9). Catalysed by formate dehydrogenase major subunit: BI364_00825.
Pyruvate => Phosphoenolpyruvate. ATP + Pyruvate + H2O <=> AMP + Phosphoenolpyruvate + Orthophosphate (R00199, EC 2.7.9.2). Catalysed by pyruvate, water dikinase: BI364_16770.
S-(Hydroxymethyl)glutathione => S-Formylglutathione. S-(Hydroxymethyl)glutathione + NAD+ <=> S-Formylglutathione + NADH + H+ (R06983, EC 1.1.1.284). Catalysed by S-(hydroxymethyl)glutathione dehydrogenase / alcohol dehydrogenase: BI364_03065.
S-Formylglutathione => Formate. S-Formylglutathione + H2O <=> Formate + Glutathione (R00527, EC 3.1.2.12). Catalysed by S-formylglutathione hydrolase: BI364_03060.

Name of this pathway: Methane metabolism - Acidihalobacter prosperus
KEGG pathway aprs00680
Class: Metabolism > Energy metabolism

Methane is metabolized principally by methanotrophs and methanogens in the global carbon cycle. Methanotrophs consume methane as the only source of carbon, while methanogens produce methane as a metabolic byproduct. Methylotrophs, which are microorganisms that can obtain energy for growth by oxidizing one-carbon compounds, such as methanol and methane, are situated between methanotrophs and methanogens. Methanogens can obtain energy for growth by converting a limited number of substrates to methane under anaerobic conditions. Three types of methanogenic pathways are known: CO2 to methane, methanol to methane, and acetate to methane. Methanogens use 2-mercaptoethanesulfonate (CoM; coenzyme M) as the terminal methyl carrier in methanogenesis and have four enzymes for CoM biosynthesis. Coenzyme B-Coenzyme M heterodisulfide reductase (Hdr), requiring for the final reaction steps of methanogenic pathway, is divided into two types: cytoplasmic HdrABC in most methanogens and membrane-bound HdrED in Methanosarcina species. In methanotrophs and methyltrophs methane is oxidized to form formaldehyde, which is at the diverging point for further oxidation to CO2 for energy source and assimilation for biosynthesis. There are three pathways that convert formaldehyde to C2 or C3 compounds: serine pathway, ribulose monophosphate pathway, and xylulose monophosphate pathway. The first two pathways are found in prokaryotes and the third is found in yeast. As a special case of methylotrophs, various amines can be used as carbon sources in trimethylamine metabolism.
